Purine nucleoside salvage in Mycobacterium shinjukuense

Class: Purine metabolism. Proteins placed by automatic annotation (unreviewed entries).

Member: purine-nucleoside phosphorylase (EC 2.4.2.1). Genes: punA (MSHI_25580, A0A7I7MS67)
  a purine 2'-deoxy-D-ribonucleoside + phosphate = a purine nucleobase + 2-deoxy-alpha-D-ribose 1-phosphate [RHEA:36431]
